Pathway: Notch signaling pathway - Panthera leo (lion)
KEGG pathway plez04330
Organism: Panthera leo (lion) (Eukaryotes > Animals > Mammals > Carnivora)
The steps and any description are KEGG's general ones. This genome's genes are matched to them by orthology.
Class: Environmental Information Processing > Signal transduction

[Interactions and regulation (reference wiring, genes placed by orthology)]
- RFNG/LFNG/MFNG activates and inhibits NOTCH1 group (NOTCH1, NOTCH2, NOTCH3, NOTCH4).
- NOTCH1 group activates DTX3L group (DTX3L, DTX4, DTX1, DTX2, DTX3).
- NOTCH1 group is linked to RBPJL/RBPJ via Notch intracellular domain.
- RBPJL/RBPJ induces expression of HES1/HES5, PTCRA and HEY1/HEY2/HEYL.
- RBPJL/RBPJ binds SNW1.
- DLL3/DLL1/DLL4 activates NOTCH1 group.
- JAG1/JAG2 activates and inhibits NOTCH1 group.
- ADAM17 activates NOTCH1 group.
- NUMBL/NUMB inhibits NOTCH1 group.
- ITCH inhibits NOTCH1 group by ubiquitination.
- The complex of APH1B/APH1A + PSEN1/PSEN2 + PSENEN + NCSTN activates NOTCH1 group.
- The complex of CREBBP group (CREBBP, EP300, KAT2B, KAT2A) + MAML3 activates RBPJL/RBPJ.
- DVL2/DVL1/DVL3 inhibits NOTCH1 group.
- SPEN inhibits RBPJL/RBPJ.
- The complex of HDAC2/HDAC1 + CTBP2/CTBP1 inhibits RBPJL/RBPJ.
- HES1 inhibits RBPJL/RBPJ.
- The complex of HDAC2/HDAC1 + TLE1 group (TLE1, TLE7, TLE6, TLE2, TLE3, 122204905 [GRO]) inhibits RBPJL/RBPJ.
- The complex of HDAC2/HDAC1 + CIRSR + NCOR2 inhibits RBPJL/RBPJ.
- ATXN1L/ATXN1 inhibits RBPJL/RBPJ.

[Genes]
- DVL2 (122206052): segment polarity protein dishevelled [K02353]
- DVL1 (122227077): segment polarity protein dishevelled [K02353]
- DVL3 (122230033): segment polarity protein dishevelled [K02353]
- NOTCH1 (122205364): Notch 1 [K02599]
- CTBP2 (122201629): C-terminal binding protein [K04496; EC 1.1.1.428]
- CTBP1 (122218699): C-terminal binding protein [K04496; EC 1.1.1.428]
- TLE1 (122204749): (RefSeq) transducin-like enhancer protein 1 isoform X1 [K04497]
- 122204905: transducin-like enhancer protein 4 isoform X1 [K04497]
- TLE7 (122207695): (RefSeq) transducin-like enhancer protein 7 [K04497]
- TLE6 (122213262): (RefSeq) transducin-like enhancer protein 6 isoform X1 [K04497]
- TLE2 (122213743): (RefSeq) transducin-like enhancer protein 2 isoform X1 [K04497]
- TLE3 (122221850): (RefSeq) transducin-like enhancer protein 3 isoform X1 [K04497]
- CREBBP (122209604): E1A/CREB-binding protein [K04498; EC 2.3.1.48]
- EP300 (122225168): E1A/CREB-binding protein [K04498; EC 2.3.1.48]
- PSEN1 (122222907): presenilin 1 [K04505; EC 3.4.23.-]
- PSEN2 (122211919): presenilin 2 [K04522; EC 3.4.23.-]
- ITCH (122215640): E3 ubiquitin-protein ligase Itchy [K05632; EC 2.3.2.26]
- RFNG (122206247): fringe [K05948; EC 2.4.1.222]
- LFNG (122209847): fringe [K05948; EC 2.4.1.222]
- MFNG (122225100): fringe [K05948; EC 2.4.1.222]
- DLL3 (122208182): delta [K06051]
- DLL1 (122220619): delta [K06051]
- DLL4 (122222173): delta [K06051]
- JAG1 (122215816): jagged-1 [K06052]
- RBPJL (122214835): recombining binding protein suppressor of hairless [K06053]
- RBPJ (122218551): recombining binding protein suppressor of hairless [K06053]
- HES1 (122229755): hairy and enhancer of split 1 [K06054]
- HES5 (122227417): hairy and enhancer of split 5 [K06055]
- PTCRA (122219022): pre T-cell antigen receptor alpha [K06056]
- NUMBL (122208697): numb [K06057]
- NUMB (122222910): numb [K06057]
- DTX3L (122198873): deltex [K06058; EC 2.3.2.27]
- DTX4 (122200139): deltex [K06058; EC 2.3.2.27]
- DTX1 (122203384): deltex [K06058; EC 2.3.2.27]
- DTX2 (122209454): deltex [K06058; EC 2.3.2.27]
- DTX3 (122224743): deltex [K06058; EC 2.3.2.27]
- ADAM17 (122216636): disintegrin and metalloproteinase domain-containing protein 17 [K06059; EC 3.4.24.86]
- MAML3 (122217844): mastermind-like protein 3 isoform X1 [K06061]
- KAT2B (122198786): histone acetyltransferase [K06062; EC 2.3.1.48]
- KAT2A (122205926): histone acetyltransferase [K06062; EC 2.3.1.48]
- SNW1 (122222993): SNW domain-containing protein 1 [K06063]
- NCOR2 (122203726): nuclear receptor co-repressor 2 [K06065]
- CIRSR (122226261): CBF1 interacting corepressor [K06066]
- HDAC2 (122220300): histone deacetylase 1/2 [K06067; EC 3.5.1.98]
- HDAC1 (122226988): histone deacetylase 1/2 [K06067; EC 3.5.1.98]
- PSENEN (122208254): presenilin enhancer 2 [K06170]
- NCSTN (122211859): nicastrin [K06171]
- APH1B (122221945): gamma-secretase subunit APH-1 [K06172]
- APH1A (122228659): gamma-secretase subunit APH-1 [K06172]
- HEY1 (122210652): hairy and enhancer of split related with YRPW motif [K09091]
- HEY2 (122220360): hairy and enhancer of split related with YRPW motif [K09091]
- HEYL (122227779): hairy and enhancer of split related with YRPW motif [K09091]
- NOTCH2 (122228565): Notch 2 [K20994]
- NOTCH3 (122214092): Notch 3 [K20995]
- NOTCH4 (122219731): Notch 4 [K20996]
- JAG2 (122223200): jagged-2 [K21635]
- ATXN1L (122208679): ataxin-1 [K23616]
- ATXN1 (122219539): ataxin-1 [K23616]
- SPEN (122227511): Msx2-interacting protein [K25100]
